Reactions with no subsystem in Belliella pelovolcani DSM 46698
Subsystem of EMBL GEMs Belliella pelovolcani DSM 46698, a genome-scale metabolic model of Belliella pelovolcani DSM 46698. It holds 16 reactions and 12 genes.

- 4-Carboxymuconolactone => CO2 + H+ + 5-Oxo-4,5-dihydrofuran-2-acetate in the cytosol. 4 carboxymuconolactone decarboxylase (EC 4.1.1.44), encoded by WP_076498358.1.
- O-Acetyl-L-serine + Thiosulfate => Acetate + S-Sulfo-L-cysteine in the cytosol. CYSS2 (EC 2.5.1.47), encoded by WP_076500401.1.
- L-Glutamate + Mercaptopyruvate => 2-Oxoglutarate + L-Cysteine in the cytosol. Cysteine transaminase irreversible (EC 2.6.1.3), no gene assigned.
- 0.000215957 10-Formyltetrahydrofolate + 0.497466 L-Alanine + 0.000215957 S-Adenosyl-L-methionine + 0.286451 L-Arginine + 0.233442 L-Asparagine + 0.233442 L-Aspartate + 52.4155 ATP + 0.00504062 Calcium + 0.00504062 Chloride + 0.000557809 Coenzyme A + 9.68419e-05 Co2+ + 0.129292 CTP + 0.000686609 Cu2+ + 0.0886878 L-Cysteine + 0.0253397 DATP + 0.0261638 DCTP + 0.0261638 DGTP + 0.0253397 DTTP + 0.000215957 Flavin adenine dinucleotide oxidized + 0.00650293 Fe2+ + 0.00756142 Fe3+ + 0.254849 L-Glutamine + 0.254849 L-Glutamate + 0.59329 Glycine + 0.208303 GTP + 47.0666 H2O + 0.0917461 L-Histidine + 0.281354 L-Isoleucine + 0.189029 Potassium + 0.436303 L-Leucine + 0.332324 L-Lysine + 0.148832 L-Methionine + 0.00840103 Magnesium + 0.000215957 5,10-Methylenetetrahydrofolate + 0.000669178 Mn2+ + 9.68419e-05 Menaquinol 8 + 0.00177318 Nicotinamide adenine dinucleotide + 0.000432883 Nicotinamide adenine dinucleotide phosphate + 0.179414 L-Phenylalanine + 0.214074 L-Proline + 0.000215957 Pyridoxal 5'-phosphate + 0.000215957 Riboflavin + 0.208977 L-Serine + 0.004201 Sulfate + 0.000215957 5,6,7,8-Tetrahydrofolate + 0.000215957 Thiamine diphosphate + 0.245675 L-Threonine + 0.0550478 L-Tryptophan + 0.133541 L-Tyrosine + 0.0968419 Undecaprenyl-diphospho-N-acetylmuramoyl-(N-acetylglucosamine)-L-ala-D-glu-meso-2,6-diaminopimeloyl-D-ala-D-ala + 0.139553 UTP + 0.409798 L-Valine + 0.000330231 Zinc => 52.2462 ADP + 52.2462 H+ + 52.242 Phosphate + 0.749462 Diphosphate in the cytosol. Biomass reaction, no gene assigned.
- L-Homocysteine + L-Serine => H2O + L Cystathionine in the cytosol. Cystathionine b synthase, no gene assigned.
- H2O + L Cystathionine => 2-Oxobutanoate + L-Cysteine + Ammonium in the cytosol. Cystathionine g lyase, encoded by WP_076502352.1.
- (S)-3-Hydroxydodecanoyl-CoA <=> H2O + Trans Dodec 2 enoyl CoA in the cytosol. 3 hydroxyacyl CoA dehydratase  3 hydroxydodecanoyl CoA, no gene assigned.
- Oxidized glutathione + 2 H2O <=> 2 Reduced glutathione + Hydrogen peroxide in the extracellular space. Glutathione peroxidase, encoded by WP_076502376.1.
- Acetoacetyl-CoA + H+ + Nicotinamide adenine dinucleotide - reduced <=> Nicotinamide adenine dinucleotide + S 3 Hydroxybutyryl CoA in the cytosol. 3 hydroxyacyl CoA dehydrogenase  acetoacetyl CoA, encoded by WP_076498370.1 or WP_076499715.1.
- S 3 Hydroxybutyryl CoA <=> Crotonoyl-CoA + H2O in the cytosol. 3 hydroxyacyl CoA dehydratase  3 hydroxybutanoyl CoA, no gene assigned.
- 5-Formamido-1-(5-phospho-D-ribosyl)imidazole-4-carboxamide => H2O + IMP in the cytosol. IMP cyclohydrolase (EC 3.5.4.10), encoded by WP_076500284.1.
- (S)-2-Acetolactate + H+ + Nicotinamide adenine dinucleotide phosphate - reduced => (R)-2,3-Dihydroxy-3-methylbutanoate + Nicotinamide adenine dinucleotide phosphate in the cytosol. Acetohydroxy acid isomeroreductase (EC 1.1.1.86), no gene assigned.
- Nicotinate D-ribonucleotide + Diphosphate <=> H+ + Nicotinate + 5-Phospho-alpha-D-ribose 1-diphosphate in the cytosol. Nicotinate phosphoribosyltransferase, encoded by WP_076501066.1.
- 3-Phospho-D-glyceroyl phosphate + ADP <=> 3-Phospho-D-glycerate + ATP in the cytosol. Phosphoglycerate kinase, encoded by WP_076500221.1.
- 3-Phospho-D-glycerate <=> D-Glycerate 2-phosphate in the cytosol. Phosphoglycerate mutase (EC 5.4.2.12), encoded by WP_076498455.1 or WP_076502393.1.
- D-Fructose => D-Glucose in the cytosol. Xylose isomerase (EC 5.3.1.5), encoded by WP_076500954.1.